Pyridoxine 5'-phosphate biosynthesis in Iodidimonas nitroreducens

Class: Cofactor biosynthesis. Proteins placed by automatic annotation (unreviewed entries).

Sub-pathway: pyridoxine 5'-phosphate from D-erythrose 4-phosphate
Step 5 of 5: pyridoxine 5'-phosphate synthase (EC 2.6.99.2). Genes: pdxJ (JCM17846_09470, A0A5A7N6J5)
  3-amino-2-oxopropyl phosphate + 1-deoxy-D-xylulose 5-phosphate = pyridoxine 5'-phosphate + phosphate + 2 H2O + H(+) [RHEA:15265]
